Organism: Hordeum vulgare subsp. vulgare
Source: BarleyCyc enzyme list, placed on PMN pathways by enzyme name (computationally predicted pathway/genome database)

Steps:
1. GDP + a reduced thioredoxin => dGDP + an oxidized thioredoxin + H2O (EC 1.17.4.1)
   enzyme: ribonucleoside-diphosphate reductase, encoded by HORVU.MOREX.r3.7HG0656360, HORVU.MOREX.r3.7HG0670020, HORVU.MOREX.r3.1HG0076560, HORVU.MOREX.r3.6HG0626930, HORVU.MOREX.r3.5HG0475610
2. ATP + dGDP => ADP + dGTP (EC 2.7.4.6)
   no enzyme is linked to this step in the database

Genes (5): HORVU.MOREX.r3.7HG0656360, HORVU.MOREX.r3.7HG0670020, HORVU.MOREX.r3.1HG0076560, HORVU.MOREX.r3.6HG0626930, HORVU.MOREX.r3.5HG0475610

The pathway described above is: guanosine deoxyribonucleotides de novo biosynthesis I

Identifier: PWY-7226
Pathway class: Guanosine Deoxyribonucleotide De Novo Biosynthesis
Part of: superpathway of purine nucleotides de novo biosynthesis I; superpathway of guanosine nucleotides de novo biosynthesis I
Linked pathways: GDP -> guanosine ribonucleotides de novo biosynthesis
Evidence in the reference record: experimental

Summary (from the reference record of this pathway):
Once the ribonucleoside GDP is formed (see guanosine ribonucleotides de novo biosynthesis), it can be reduced to the deoxy form dGDP by the enzyme ribonucleoside diphosphate reductase. This enzyme can only accept ribonucleoside diphosphates, and are inacative with the mono- or triphosphate forms. dGDP is phosphorylated to the DNA precursor dGTP by the broad-substrate range nucleoside diphosphate kinase. This pathway is universal, and is found in archaea, bacteria, plants, fungi and animals.
